Transport, extracellular in Bacillus akibai JCM 9157
Subsystem of EMBL GEMs Bacillus akibai JCM 9157, a genome-scale metabolic model of Bacillus akibai JCM 9157. It holds 28 reactions and 29 genes.
The model file names no subsystems; reactions are grouped by the subsystem or pathway that their identifiers have in BiGG, VMH, KEGG or MetaCyc, so a group may be only a fragment of its pathway.

1. 4 aminobutyrate reversible transport in via proton symport
   4-Aminobutanoate [extracellular space] + H+ [extracellular space] <=> 4-Aminobutanoate [cytosol] + H+ [cytosol]
   Genes: WP_052012983.1

2. Acetaldehyde reversible transport
   Acetaldehyde [extracellular space] <=> Acetaldehyde [cytosol]
   Genes: none (spontaneous)

3. N-acetylneuraminate proton symport
   N-Acetylneuraminate [extracellular space] + H+ [extracellular space] => N-Acetylneuraminate [cytosol] + H+ [cytosol]
   Genes: WP_035663011.1

4. L alanine reversible transport via proton symport
   L-Alanine [extracellular space] + H+ [extracellular space] <=> L-Alanine [cytosol] + H+ [cytosol]
   Genes: WP_035666343.1 or WP_035667121.1 or WP_035667882.1

5. D arabinose reversible transport
   D Arabinose [extracellular space] <=> D Arabinose [cytosol]

6. Lysine/Cadaverine antiporter
   1,5-Diaminopentane [cytosol] + H+ [extracellular space] + L-Lysine [extracellular space] => H+ [cytosol] + L-Lysine [cytosol] + 1,5-Diaminopentane [extracellular space]

7. Choline transport via proton symport
   Choline [extracellular space] + H+ [extracellular space] <=> Choline [cytosol] + H+ [cytosol]

8. CO2 transporter via diffusion
   CO2 [extracellular space] <=> CO2 [cytosol]
   Genes: none (spontaneous)

9. D lactate transport via proton symport
   H+ [extracellular space] + D-Lactate [extracellular space] <=> H+ [cytosol] + D-Lactate [cytosol]
   Genes: WP_052013199.1

10. Glycolate transport via proton symport, reversible
   Glycolate [extracellular space] + H+ [extracellular space] <=> Glycolate [cytosol] + H+ [cytosol]

11. Guanine reversible transport via proton symport
   Guanine [extracellular space] + H+ [extracellular space] => Guanine [cytosol] + H+ [cytosol]
   Genes: WP_035668443.1

12. H2O transport via diffusion
   H2O [extracellular space] <=> H2O [cytosol]
   Genes: none (spontaneous)

13. H2St
   Hydrogen sulfide [extracellular space] <=> Hydrogen sulfide [cytosol]
   Genes: none (spontaneous)

14. Hypoxanthine reversible transport via proton symport
   H+ [extracellular space] + Hypoxanthine [extracellular space] => H+ [cytosol] + Hypoxanthine [cytosol]
   Genes: WP_035668443.1

15. Potassium reversible transport  via proton symport
   H+ [extracellular space] + Potassium [extracellular space] => H+ [cytosol] + Potassium [cytosol]
   Genes: WP_035668014.1 or WP_052013235.1 or (WP_035664023.1 and WP_035668014.1) or (WP_035666974.1 and WP_035666975.1)

16. Sodium proton antiporter  HNA is 11
   Sodium [cytosol] + H+ [extracellular space] => H+ [cytosol] + Sodium [extracellular space]
   Genes: WP_035661334.1 or WP_035661359.1 or WP_035661361.1 or WP_035661363.1 or WP_035661366.1 or WP_035661368.1 or WP_035661370.1 or WP_035661783.1 or WP_035668031.1

17. Ammonia reversible transport
   Ammonium [extracellular space] <=> Ammonium [cytosol]
   Genes: WP_035661875.1 (can also be spontaneous)

18. NO transport (diffusion)
   Nitric oxide [extracellular space] <=> Nitric oxide [cytosol]

19. O2 transport  diffusion
   O2 [extracellular space] <=> O2 [cytosol]
   Genes: none (spontaneous)

20. Phosphate reversible transport via symport
   H+ [extracellular space] + Phosphate [extracellular space] <=> H+ [cytosol] + Phosphate [cytosol]
   Genes: WP_035665834.1 or WP_052013266.1

21. L proline reversible transport via proton symport
   H+ [extracellular space] + L-Proline [extracellular space] <=> H+ [cytosol] + L-Proline [cytosol]
   Genes: WP_035661429.1 or WP_052012983.1

22. Na+/Proline-L symporter
   Sodium [extracellular space] + L-Proline [extracellular space] => Sodium [cytosol] + L-Proline [cytosol]
   Genes: WP_035661429.1

23. L-serine via sodium symport
   Sodium [extracellular space] + L-Serine [extracellular space] => Sodium [cytosol] + L-Serine [cytosol]
   Genes: WP_035662778.1

24. SO4t4 2
   2 Sodium [extracellular space] + Sulfate [extracellular space] => 2 Sodium [cytosol] + Sulfate [cytosol]
   Genes: WP_081734272.1

25. Spermidine transport out via proton antiport
   Spermidine [cytosol] + H+ [extracellular space] => H+ [cytosol] + Spermidine [extracellular space]
   Genes: WP_035663363.1

26. Succinate transport via proton symport
   H+ [extracellular space] + Succinate [extracellular space] <=> H+ [cytosol] + Succinate [cytosol]
   Genes: WP_035665637.1

27. L-threonine  via sodium symport
   Sodium [extracellular space] + L-Threonine [extracellular space] => Sodium [cytosol] + L-Threonine [cytosol]
   Genes: WP_035662778.1

28. Urea transport via facilitate diffusion
   Urea [extracellular space] <=> Urea [cytosol]